Pds5b
Organism: Rattus norvegicus (translated from human by orthology)
Evidence: text mining, prediction, high-throughput screens or automatic expansion of pathway diagrams; not curated as such by hand
Identifier: F1M797

Text-mined or predicted regulation:
Gsk3b acts on Pds5b [NetworKIN; PMID 17570479]
Rps6ka3 acts on Pds5b [NetworKIN; PMID 17570479]
Transcription factors without a cited paper, each regulates transcription of Pds5b: A0A8I5ZMQ8 [ARACNe-GTEx, ENCODE-proximal, HOCOMOCO, PAZAR, DoRothEA confidence B]; A0A8I6AE94 [ARACNe-GTEx, ReMap, DoRothEA confidence C]; E2f4, Gata3, Hnf4a, Runx1, Tfap2c, Zfp263 [PAZAR, DoRothEA confidence D]; Ets1 [ARACNe-GTEx, PAZAR, DoRothEA confidence D]; Foxa1 [PAZAR, ReMap, DoRothEA confidence B]; Foxp1 [JASPAR, PAZAR, ReMap, DoRothEA confidence B]; Gtf2b, Tcf7 [ReMap, DoRothEA confidence D]; Rad21 [ENCODE-proximal]